One subsystem of Gut microbiome atlas model msp_1121, a genome-scale metabolic model of unclassified Lachnospiraceae (metagenomic species pangenome msp_1121): 17 reactions.
The model file names no subsystems; reactions are grouped by the subsystem or pathway that their identifiers have in BiGG, VMH, KEGG or MetaCyc, so a group may be only a fragment of its pathway.

1. ATP:glycerone phosphotransferase, EC 2.7.1.29
   ATP + Glycerone -> ADP + Glycerone-phosphate  (cytosol)

2. Glycerol:NAD+ oxidoreductase, EC 1.1.1.6
   NADH + H+ + Glycerone -> NAD + Glycerol  (cytosol)

3. ATP:glycerol 3-phosphotransferase, EC 2.7.1.30
   ATP + Glycerol -> ADP + Glycerol-3-phosphate  (cytosol)

4. acyl-CoA:sn-glycerol-3-phosphate 1-O-acyltransferase, EC 2.3.1.15
   Glycerol-3-phosphate + Acyl-CoA -> CoA + 1-Acyl-sn-glycerol 3-phosphate  (cytosol)

5. 1-acylglycerol-3-phosphate O-acyltransferase, EC 2.3.1.51
   1-Acyl-sn-glycerol 3-phosphate + Acyl-CoA -> CoA + 1,2-diacyl-sn-glycerol 3-phosphate  (cytosol)

6. Glycerol:NAD+ oxidoreductase, EC 1.1.1.1, 1.1.1.2, 1.1.1.21, 1.1.1.72
   NADH + H+ + D-Glyceraldehyde -> NAD + Glycerol  (cytosol)

7. Glycerol:NADP+ 2-oxidoreductase, EC 1.1.1.156
   NADPH + H+ + Glycerone -> NADP + Glycerol  (cytosol)

8. Glycerol:NADP+ oxidoreductase, EC 1.1.1.1, 1.1.1.2, 1.1.1.21, 1.1.1.72
   NADPH + H+ + D-Glyceraldehyde -> NADP + Glycerol  (cytosol)

9. D-Glyceraldehyde:NAD+ oxidoreductase, EC 1.2.1.3
   H2O + NAD + D-Glyceraldehyde -> NADH + 2 H+ + Glycerate  (cytosol)

10. propane-1,3-diol:NAD+ 1-oxidoreductase, EC 1.1.1.202
   NADH + H+ + 3-Hydroxypropanal -> NAD + 1,3-Propanediol  (cytosol)

11. Digalactosyl-diacylglycerol galactohydrolase, EC 3.2.1.22
   H2O + DGDG -> Galactose + MGDG  (cytosol)

12. ATP:1,2-diacylglycerol 3-phosphotransferase, EC 2.7.1.107
   ATP + 1,2-Diacyl-sn-glycerol -> ADP + 1,2-diacyl-sn-glycerol 3-phosphate  (cytosol)

13. 1,2-Diacyl-sn-glycerol acylhydrolase, EC 3.1.1.3, 3.1.1.79
   H2O + 1,2-Diacyl-sn-glycerol -> Carboxylic acid + H+ + Glyceride  (cytosol)

14. UDPglucose:1,2-diacylglycerol 3-D-glucosyltransferase, EC 2.4.1.157
   UDP-glucose + 1,2-Diacyl-sn-glycerol <-> UDP + Glcbeta1->3acyl2Gro  (cytosol)

15. Diglucosyl diacylglycerol synthase, EC 2.4.1.-
   UDP-glucose + Glcbeta1->3acyl2Gro <-> UDP + Diglucosyl-diacylglycerol  (cytosol)

16. Phosphatidylglycerol:membrane-derived-oligosaccharide-D-glucose, EC 2.7.8.20
   Phosphatidylglycerol + Diglucosyl-diacylglycerol <-> 1,2-Diacyl-sn-glycerol + Glycerophosphoglycoglycerolipid  (cytosol)

17. UDP-sulfoquinovose:diacylglycerol alpha-D-sulfoquinovosyltransferase, EC 2.4.1.-
   UDP-6-sulfoquinovose + 1,2-Diacyl-sn-glycerol <-> UDP + SQDG  (cytosol)

Subsystem: Glycerolipid metabolism